# Secondary metabolism > nitrogen-containing secondary compounds > glucosinolates > glucosinolate degradation > epithiospecifier modifier protein

Organism: Arabidopsis thaliana
Source: MapMan bin assignment (Mercator4 X4, Ensembl Plants 39)

Genes assigned to this bin (1):
- ESM1 (GDSL-like lipase/acylhydrolase superfamily protein)

Identifier: 9.3.3.2.4
Parent bin: Secondary metabolism > nitrogen-containing secondary compounds > glucosinolates > glucosinolate degradation
